L-isoleucine biosynthesis in Amycolatopsis endophytica

Class: Amino-acid biosynthesis. Proteins placed by automatic annotation (unreviewed entries).

Sub-pathway: 2-oxobutanoate from L-threonine
Step 1 of 1: threonine ammonia-lyase (EC 4.3.1.19). Genes: ilvA (HNR02_004210, A0A853B817)
  L-threonine = 2-oxobutanoate + NH4(+) [RHEA:22108]

Sub-pathway: 2-oxobutanoate from pyruvate
Step 1 of 3: (R)-citramalate synthase (EC 2.3.3.21). Genes: HNR02_000330 (A0A853AWJ7)
  pyruvate + acetyl-CoA + H2O = (3R)-citramalate + CoA + H(+) [RHEA:19045]

Sub-pathway: L-isoleucine from 2-oxobutanoate
Step 1 of 4: acetolactate synthase (EC 2.2.1.6). Genes: HNR02_000338 (A0A853AWJ4), HNR02_000339 (A0A853AWN4)
  2 pyruvate + H(+) = (2S)-2-acetolactate + CO2 [RHEA:25249]
Step 2 of 4: ketol-acid reductoisomerase (NADP(+)) (EC 1.1.1.86); ketol-acid reductoisomerase [NAD(P)(+)] (EC 1.1.1.383). Genes: ilvC (HNR02_000337, A0A853AWL9)
  (2R)-2,3-dihydroxy-3-methylbutanoate + NADP(+) = (2S)-2-acetolactate + NADPH + H(+) [RHEA:22068]
  (2R,3R)-2,3-dihydroxy-3-methylpentanoate + NADP(+) = (S)-2-ethyl-2-hydroxy-3-oxobutanoate + NADPH + H(+) [RHEA:13493]
Step 3 of 4: dihydroxy-acid dehydratase (EC 4.2.1.9). Genes: ilvD (HNR02_002444, A0A853B2W7)
  (2R)-2,3-dihydroxy-3-methylbutanoate = 3-methyl-2-oxobutanoate + H2O [RHEA:24809]
  (2R,3R)-2,3-dihydroxy-3-methylpentanoate = (S)-3-methyl-2-oxopentanoate + H2O [RHEA:27694]
Step 3 of 4: dihydroxy-acid dehydratase (EC 4.2.1.9). Genes: ilvD (HNR02_000345, A0A853AWH1)
  (2R,3R)-2,3-dihydroxy-3-methylpentanoate = (S)-3-methyl-2-oxopentanoate + H2O [RHEA:27694]
  (2R)-2,3-dihydroxy-3-methylbutanoate = 3-methyl-2-oxobutanoate + H2O [RHEA:24809]
Step 4 of 4: branched-chain-amino-acid transaminase (EC 2.6.1.42). Genes: HNR02_003596 (A0A853B4X6)
  L-leucine + 2-oxoglutarate = 4-methyl-2-oxopentanoate + L-glutamate [RHEA:18321]
  L-valine + 2-oxoglutarate = 3-methyl-2-oxobutanoate + L-glutamate [RHEA:24813]
  L-isoleucine + 2-oxoglutarate = (S)-3-methyl-2-oxopentanoate + L-glutamate [RHEA:24801]
